Complex: Predicted complex SPIN1-SPIN2B-SPIN3-SPIN4 and others
Organism: Homo sapiens
Complex Portal accession: CPX-18454

Components:
1. SPIN4 (Spindlin-4, UniProt Q56A73)
2. SPIN3 (Spindlin-3, UniProt Q5JUX0)
3. YRDC (Threonylcarbamoyl-AMP synthase, UniProt Q86U90)
4. SPIN2B (Spindlin-2B, UniProt Q9BPZ2)
5. SPINDOC (Spindlin interactor and repressor of chromatin-binding protein, UniProt Q9BUA3)
6. XPNPEP1 (Xaa-Pro aminopeptidase 1, UniProt Q9NQW7)
7. SPIN1 (Spindlin-1, UniProt Q9Y657)

hu.MAP: huMAP3_08714.1
Evidence: machine learning method evidence used in automatic assertion (ECO:0008004)